CDP-diacylglycerol biosynthesis in Roseicitreum antarcticum

Class: Phospholipid metabolism. Proteins placed by automatic annotation (unreviewed entries).

Sub-pathway: CDP-diacylglycerol from sn-glycerol 3-phosphate
Step 1 of 3: glycerol-3-phosphate 1-O-acyltransferase (EC 2.3.1.15). Genes: SAMN04488238_104145 (A0A1H2XC29)
  sn-glycerol 3-phosphate + an acyl-CoA = a 1-acyl-sn-glycero-3-phosphate + CoA [RHEA:15325]
Step 3 of 3: phosphatidate cytidylyltransferase (EC 2.7.7.41). Genes: SAMN04488238_103176 (A0A1H2VU37)
  a 1,2-diacyl-sn-glycero-3-phosphate + CTP + H(+) = a CDP-1,2-diacyl-sn-glycerol + diphosphate [RHEA:16229]
